Organism: Nocardioides ganghwensis. Proteins placed by automatic annotation (unreviewed entries).

Sub-pathway: cob(II)yrinate a,c-diamide from precorrin-2 (aerobic route)
Step 9 of 10: hydrogenobyrinic acid a,c-diamide synthase (glutamine-hydrolyzing) (EC 6.3.5.9). Genes: cobB (EUA07_00035, A0A4Q2SHX5)
  hydrogenobyrinate + 2 L-glutamine + 2 ATP + 2 H2O = hydrogenobyrinate a,c-diamide + 2 L-glutamate + 2 ADP + 2 phosphate + 2 H(+) [RHEA:12544]

Sub-pathway: adenosylcobalamin from cob(II)yrinate a,c-diamide
Step 2 of 7: corrinoid adenosyltransferase (EC 2.5.1.17). Genes: EUA07_03350 (A0A4Q2SJ25)
  2 cob(II)alamin + reduced [electron-transfer flavoprotein] + 2 ATP = 2 adenosylcob(III)alamin + 2 triphosphate + oxidized [electron-transfer flavoprotein] + 3 H(+) [RHEA:28671]
  2 cob(II)yrinate a,c diamide + reduced [electron-transfer flavoprotein] + 2 ATP = 2 adenosylcob(III)yrinate a,c-diamide + 2 triphosphate + oxidized [electron-transfer flavoprotein] + 3 H(+) [RHEA:11528]
Step 5 of 7: adenosylcobinamide-phosphate guanylyltransferase (EC 2.7.7.62); adenosylcobinamide kinase (EC 2.7.1.156). Genes: cobU (EUA07_17480, A0A4Q2S815)
  adenosylcob(III)inamide phosphate + GTP + H(+) = adenosylcob(III)inamide-GDP + diphosphate [RHEA:22712]
  adenosylcob(III)inamide + GTP = adenosylcob(III)inamide phosphate + GDP + H(+) [RHEA:15765]
  adenosylcob(III)inamide + ATP = adenosylcob(III)inamide phosphate + ADP + H(+) [RHEA:15769]
Step 7 of 7: adenosylcobinamide-GDP ribazoletransferase (EC 2.7.8.26). Genes: cobS (EUA07_17485, A0A4Q2SBA1)
  alpha-ribazole + adenosylcob(III)inamide-GDP = adenosylcob(III)alamin + GMP + H(+) [RHEA:16049]
  alpha-ribazole 5'-phosphate + adenosylcob(III)inamide-GDP = adenosylcob(III)alamin 5'-phosphate + GMP + H(+) [RHEA:23560]

Not placed at a step:
Other members. Genes: EUA07_20100 (A0A4Q2S667), EUA07_20095 (A0A4Q2S725), EUA07_20090 (A0A4Q2S9K1), cobD (EUA07_00050, A0A4Q2SHG0), cbiE (EUA07_00015, A0A4Q2SLQ5), cobQ (EUA07_00065, A0A4Q2SLR4), EUA07_00060 (A0A4V1RN81)

Pathway: adenosylcobalamin biosynthesis (cofactor biosynthesis) in Nocardioides ganghwensis.
